A KEGG organism pathway
Organism: Mycobacterium ostraviense (Prokaryotes > Bacteria > Actinomycetota > Mycobacterium)
The steps and any description are KEGG's general ones. This genome's genes are matched to them by orthology.
Only part of this genome's gene assignments is listed here.

Genes
- rnc (LTS72_15905): ribonuclease III [K03685; EC 3.1.26.3]
- orn (LTS72_05525): oligoribonuclease [K13288; EC 3.1.-.-]

Name of this pathway: Ribosome biogenesis in eukaryotes - Mycobacterium ostraviense
KEGG pathway mot03008
Class: Genetic Information Processing > Translation
